Pathway: Sulfur metabolism - Anaeromyxobacter sp. Fw109-5
KEGG pathway afw00920
Organism: Anaeromyxobacter sp. Fw109-5 (Prokaryotes > Bacteria > Myxococcota > Anaeromyxobacter)
Projected from a reference pathway through KEGG orthologs, so not all of it need apply to this organism.
Class: Metabolism > Energy metabolism

## Assimilatory sulfate reduction, sulfate => H2S (module M00176, complete in this genome)
1) Sulfate <=> Adenylyl sulfate. ATP + Sulfate <=> Diphosphate + Adenylyl sulfate (R00529, EC 2.7.7.4). Catalysed by sulfate adenylyltransferase subunit 1: Anae109_1643; sulfate adenylyltransferase subunit 2: Anae109_1644; sulfate adenylyltransferase: Anae109_4403.
2) Adenylyl sulfate => 3'-Phosphoadenylyl sulfate. ATP + Adenylyl sulfate <=> ADP + 3'-Phosphoadenylyl sulfate (R00509, EC 2.7.1.25). Catalysed by adenylylsulfate kinase: Anae109_0819, Anae109_2272.
3) 3'-Phosphoadenylyl sulfate => Sulfite. Thioredoxin + 3'-Phosphoadenylyl sulfate <=> Thioredoxin disulfide + Sulfite + Adenosine 3',5'-bisphosphate (R02021, EC 1.8.4.8). Catalysed by phosphoadenosine phosphosulfate reductase: Anae109_1642.
4) Sulfite <=> Hydrogen sulfide. Hydrogen sulfide + 3 NADP+ + 3 H2O <=> Sulfite + 3 NADPH + 3 H+ (R00858, EC 1.8.1.2). Catalysed by sulfite reductase (NADPH) hemoprotein beta-component: Anae109_3604. Alternatively: Hydrogen sulfide + 6 Oxidized ferredoxin + 3 H2O <=> Sulfite + 6 Reduced ferredoxin + 6 H+ (R00859, EC 1.8.7.1). Catalysed by sulfite reductase (ferredoxin): Anae109_4432.

## Cysteine biosynthesis, serine => cysteine (module M00021, complete in this genome)
1) L-Serine => O-Acetyl-L-serine. L-Serine + Acetyl-CoA <=> O-Acetyl-L-serine + CoA (R00586, EC 2.3.1.30). Catalysed by serine O-acetyltransferase: Anae109_2486.
2) O-Acetyl-L-serine + Hydrogen sulfide => L-Cysteine. O-Acetyl-L-serine + Hydrogen sulfide <=> L-Cysteine + Acetate (R00897, EC 2.5.1.47). Catalysed by cysteine synthase: Anae109_2487, Anae109_2647, Anae109_3608.

## Further reactions
3-(Methylthio)propanoyl-CoA => 3-(Methylthio)acryloyl-CoA. 3-(Methylthio)propanoyl-CoA + Acceptor <=> 3-(Methylthio)acryloyl-CoA + Reduced acceptor (R11130, EC 1.3.99.41). Catalysed by 3-(methylsulfanyl)propanoyl-CoA dehydrogenase: Anae109_3168.
Thiosulfate => Tetrathionate. 2 Thiosulfate + 2 Ferricytochrome c <=> Tetrathionate + 2 Ferrocytochrome c (R00029, EC 1.8.2.2). Catalysed by thiosulfate dehydrogenase: Anae109_2490.
Thiosulfate => Sulfate. Thiosulfate + 5 H2O + 8 Ferricytochrome c <=> 2 Sulfate + 8 Ferrocytochrome c + 10 H+ (R10151). Catalysed by sulfur-oxidizing protein SoxY: Anae109_2856.
O-Succinyl-L-homoserine + Hydrogen sulfide => Succinate + L-Homocysteine. O-Succinyl-L-homoserine + Hydrogen sulfide <=> L-Homocysteine + Succinate (R01288, EC 2.5.1.48). Catalysed by cystathionine gamma-synthase: Anae109_1737, Anae109_3196.
Hydrogen sulfide => Polysulfide. n Hydrogen sulfide + n Quinone <=> Polysulfide + n Hydroquinone (R10152, EC 1.8.5.4). Catalysed by sulfide:quinone oxidoreductase: Anae109_2804.
Thiosulfate <=> Hydrogen sulfide + Sulfite. Thiosulfate + Menaquinol <=> Sulfite + Hydrogen sulfide + Menaquinone (R10149, EC 1.8.5.5). Catalysed by thiosulfate reductase / polysulfide reductase chain A: Anae109_4110.
L-Homoserine => O-Succinyl-L-homoserine. Succinyl-CoA + L-Homoserine <=> CoA + O-Succinyl-L-homoserine (R01777, EC 2.3.1.46). Catalysed by homoserine O-acetyltransferase/O-succinyltransferase: Anae109_2430.

## Other genes on the map
Anae109_1638: sulfate ABC transporter, periplasmic sulfate-binding protein [K23163]
Anae109_4410: sulfate ABC transporter, periplasmic sulfate-binding protein [K23163]
Anae109_1641: sulfate ABC transporter, inner membrane subunit CysT [K02046]
Anae109_1640: sulfate ABC transporter, inner membrane subunit CysW [K02047]
Anae109_1639: sulfate ABC transporter, ATPase subunit [K02045; EC 7.3.2.3]
Anae109_0427: aliphatic sulfonates family ABC transporter, periplsmic ligand-binding protein [K15553]
Anae109_0428: binding-protein-dependent transport systems inner membrane component [K15554]
Anae109_0429: ABC transporter related [K15555; EC 7.6.2.14]

## Modules complete in this genome
Cysteine biosynthesis, serine => cysteine (M00021)
Assimilatory sulfate reduction, sulfate => H2S (M00176)
